MapMan bin: Phytohormone action > auxin > transport > auxin efflux transporter (ABCB19)
Species: Cucumis sativus
Database: MapMan bin assignment (MapMan store resource 536)
Identifier: 11.2.4.3
Parent bin: Phytohormone action > auxin > transport

Genes assigned to this bin (1):
- csav3_5g037960
